A KEGG organism pathway
Organism: Bdellovibrio bacteriovorus Tiberius (Prokaryotes > Bacteria > Bdellovibrionota > Bdellovibrio)
Genes are placed on KEGG's reference pathway by orthology. The organism may not use every step.

[Reaction sequence 1 (genes listed for only part of it)]
1. L-Tyrosine => (2S)-3-(4-Hydroxyphenyl)-2-isocyanopropanoate. L-Tyrosine + D-Ribulose 5-phosphate <=> (2S)-3-(4-Hydroxyphenyl)-2-isocyanopropanoate + Hydroxyacetone + Formaldehyde + Orthophosphate + H2O (R12150, EC 4.1.99.24). Catalysed by L-tyrosine isonitrile synthase: pvcA (Bdt_1440).
2. (2S)-3-(4-Hydroxyphenyl)-2-isocyanopropanoate => (2E)-3-(4-Hydroxyphenyl)-2-isocyanoprop-2-enoate. (2S)-3-(4-Hydroxyphenyl)-2-isocyanopropanoate + 2-Oxoglutarate + Oxygen <=> (2E)-3-(4-Hydroxyphenyl)-2-isocyanoprop-2-enoate + Succinate + CO2 + H2O (R12081, EC 1.14.20.9). Catalysed by L-tyrosine isonitrile desaturase/decarboxylase: pvcB (Bdt_1441).
3. (2E)-3-(4-Hydroxyphenyl)-2-isocyanoprop-2-enoate => Paerucumarin. Reaction R12884. No gene is listed for this step.

This pathway is Biosynthesis of various other secondary metabolites - Bdellovibrio bacteriovorus Tiberius.
KEGG pathway bbat00997
Class: Metabolism > Biosynthesis of other secondary metabolites
